Nucleotide metabolism > purines > ribonucleotide (RN) anabolism > bifunctional 5-aminoimidazole-4-carboxamide RN transformylase and IMP cyclohydrolase
Zea mays, MapMan bin assignment (PLAZA 5.0)

Identifier: 6.1.1.9
Parent bin: Nucleotide metabolism > purines > ribonucleotide (RN) anabolism

Genes assigned to this bin (2):
- LOC103645947 (bifunctional purine biosynthesis protein PurH)
- LOC103641146 (bifunctional purine biosynthesis protein PurH)
